Tropane, piperidine and pyridine alkaloid biosynthesis - Squalius cephalus (European chub)
KEGG pathway scep00960
Organism: Squalius cephalus (European chub)
Projected from a reference pathway through KEGG orthologs, so not all of it need apply to this organism.
Only part of this genome's gene assignments is listed here.
Class: Metabolism > Biosynthesis of other secondary metabolites

Reactions
- Cadaverine => 5-Aminopentanal. Cadaverine + H2O + Oxygen <=> 5-Aminopentanal + Ammonia + Hydrogen peroxide (R06740, EC 1.4.3.21). Catalysed by primary-amine oxidase: aoc2 (307160984).
- L-Phenylalanine <=> Phenylpyruvate. L-Phenylalanine + 2-Oxoglutarate <=> Phenylpyruvate + L-Glutamate (R00694, EC 2.6.1.1, 2.6.1.5). Catalysed by tyrosine aminotransferase: tat (307159975); aspartate aminotransferase, mitochondrial: got2b (307155028), got2a (307159927).
- N-Methylputrescine => 1-Methylpyrrolinium. N-Methylputrescine + Oxygen + H+ <=> 1-Methylpyrrolinium + Hydrogen peroxide + Ammonia (R04027, EC 1.4.3.21). Catalysed by primary-amine oxidase: aoc2.
